NAD(+) biosynthesis in Basidiobolus meristosporus CBS 931.73

Class: Cofactor biosynthesis. Proteins placed by automatic annotation (unreviewed entries).

Sub-pathway: NAD(+) from nicotinamide D-ribonucleotide
Step 1 of 1: nicotinamide-nucleotide adenylyltransferase (EC 2.7.7.1). Genes: K493DRAFT_378779 (A0A1Y1Y1B4)
  beta-nicotinamide D-ribonucleotide + ATP + H(+) = diphosphate + NAD(+) [RHEA:21360]

Sub-pathway: nicotinate D-ribonucleotide from nicotinate
Step 1 of 1: nicotinate phosphoribosyltransferase (EC 6.3.4.21). Genes: K493DRAFT_409099 (A0A1Y1Y2A5)
  5-phospho-alpha-D-ribose 1-diphosphate + nicotinate + ATP + H2O = nicotinate beta-D-ribonucleotide + ADP + phosphate + diphosphate [RHEA:36163]

Sub-pathway: quinolinate from L-kynurenine
Step 1 of 3: kynurenine 3-monooxygenase (EC 1.14.13.9). Genes: BNA4 (K493DRAFT_277760, A0A1Y1YVE9), BNA4 (K493DRAFT_206525, A0A1Y1Z0R3)
  L-kynurenine + NADPH + O2 + H(+) = 3-hydroxy-L-kynurenine + NADP(+) + H2O [RHEA:20545]
Step 2 of 3: kynureninase (EC 3.7.1.3). Genes: BNA5 (K493DRAFT_310835, A0A1Y1Z677)
  L-kynurenine + H2O = anthranilate + L-alanine + H(+) [RHEA:16813]
  3-hydroxy-L-kynurenine + H2O = 3-hydroxyanthranilate + L-alanine + H(+) [RHEA:25143]
Step 3 of 3: 3-hydroxyanthranilate 3,4-dioxygenase (EC 1.13.11.6). Genes: BNA1 (K493DRAFT_288909, A0A1Y1XVI9)
  3-hydroxyanthranilate + O2 = (2Z,4Z)-2-amino-3-carboxymuconate 6-semialdehyde [RHEA:17953]

Sub-pathway: nicotinate D-ribonucleotide from quinolinate
Step 1 of 1: nicotinate-nucleotide diphosphorylase (carboxylating) (EC 2.4.2.19). Genes: K493DRAFT_319161 (A0A1Y1XSW7)
  nicotinate beta-D-ribonucleotide + CO2 + diphosphate = quinolinate + 5-phospho-alpha-D-ribose 1-diphosphate + 2 H(+) [RHEA:12733]

Sub-pathway: deamido-NAD(+) from nicotinate D-ribonucleotide
Step 1 of 1: nicotinate-nucleotide adenylyltransferase (EC 2.7.7.18); nicotinamide-nucleotide adenylyltransferase (EC 2.7.7.1). Genes: K493DRAFT_285254 (A0A1Y1Y5T4), K493DRAFT_215783 (A0A1Y1YHQ8), K493DRAFT_311238 (A0A1Y1Z406)
  nicotinate beta-D-ribonucleotide + ATP + H(+) = deamido-NAD(+) + diphosphate [RHEA:22860]
  beta-nicotinamide D-ribonucleotide + ATP + H(+) = diphosphate + NAD(+) [RHEA:21360]

Sub-pathway: NAD(+) from deamido-NAD(+) (L-Gln route)
Step 1 of 1: NAD(+) synthase (glutamine-hydrolyzing) (EC 6.3.5.1). Genes: K493DRAFT_314375 (A0A1Y1YFF8)
  deamido-NAD(+) + L-glutamine + ATP + H2O = L-glutamate + AMP + diphosphate + NAD(+) + H(+) [RHEA:24384]

Not placed at a step:
Other members. Genes: K493DRAFT_409623 (A0A1Y1XYQ3)
